Organism: Bordetella genomosp. 8. Proteins placed by automatic annotation (unreviewed entries).

Sub-pathway: pyridoxal 5'-phosphate from pyridoxine 5'-phosphate
Step 1 of 1: pyridoxal 5'-phosphate synthase (EC 1.4.3.5). Genes: pdxH (CAL12_05395, A0A1W6YH03)
  pyridoxine 5'-phosphate + O2 = pyridoxal 5'-phosphate + H2O2 [RHEA:15149]
  pyridoxamine 5'-phosphate + O2 + H2O = pyridoxal 5'-phosphate + H2O2 + NH4(+) [RHEA:15817]

Pathway: pyridoxal 5'-phosphate salvage (cofactor metabolism) in Bordetella genomosp. 8.
